L-valine degradation in Jannaschia pohangensis

Class: Amino-acid degradation. Proteins placed by automatic annotation (unreviewed entries).

Member: 3-hydroxyisobutyrate dehydrogenase (EC 1.1.1.31). Genes: SAMN04488095_0775 (A0A1I3I1A8)
  3-hydroxy-2-methylpropanoate + NAD(+) = 2-methyl-3-oxopropanoate + NADH + H(+) [RHEA:17681]
